Organism: Salipaludibacillus LMS25, genome GCF_024362805.1 (Bacilli); 23 of 26 orthologous groups of one pathway present.

- AlaS, Alanyl-tRNA synthetase (COG0013; EC 6.1.1.7): MM221_RS17410 (WP_255235504.1, 878 aa)
  tRNA(Ala) + L-alanine + ATP = L-alanyl-tRNA(Ala) + AMP + diphosphate
- AsnS, Aspartyl/asparaginyl-tRNA synthetase (COG0017; EC 6.1.1.22): MM221_RS19495 (WP_255235879.1, 429 aa)
  tRNA(Asn) + L-asparagine + ATP = L-asparaginyl-tRNA(Asn) + AMP + diphosphate + H(+)
- ArgS, Arginyl-tRNA synthetase (COG0018; EC 6.1.1.19): MM221_RS07095 (WP_255237500.1, 555 aa)
  tRNA(Arg) + L-arginine + ATP = L-arginyl-tRNA(Arg) + AMP + diphosphate
- AspS, Aspartyl-tRNA synthetase (COG0173; EC 6.1.1.12): MM221_RS17325 (WP_255235489.1, 592 aa)
  tRNA(Asp) + L-aspartate + ATP = L-aspartyl-tRNA(Asp) + AMP + diphosphate
- CysS, Cysteinyl-tRNA synthetase (COG0215; EC 6.1.1.16): MM221_RS09455 (WP_255237902.1, 466 aa)
  tRNA(Cys) + L-cysteine + ATP = L-cysteinyl-tRNA(Cys) + AMP + diphosphate
- GatA, Asp-tRNAAsn/Glu-tRNAGln amidotransferase A subunit or related amidase (COG0154; EC 6.3.5.7): MM221_RS13560 (WP_255234829.1, 482 aa), MM221_RS14045 (WP_255234918.1, 486 aa)
  L-glutamyl-tRNA(Gln) + L-glutamine + ATP + H2O = L-glutaminyl-tRNA(Gln) + L-glutamate + ADP + phosphate + H(+)
- GatB, Asp-tRNAAsn/Glu-tRNAGln amidotransferase B subunit (COG0064): MM221_RS14050 (WP_255234919.1, 477 aa)
- GatC, Asp-tRNAAsn/Glu-tRNAGln amidotransferase C subunit (COG0721): MM221_RS14040 (WP_255238223.1, 96 aa)
- GlyS, Glycyl-tRNA synthetase beta subunit (COG0751; EC 6.1.1.14): MM221_RS17935 (WP_255235603.1, 696 aa)
  tRNA(Gly) + glycine + ATP = glycyl-tRNA(Gly) + AMP + diphosphate
- GlyQ, Glycyl-tRNA synthetase alpha subunit (COG0752; EC 6.1.1.14): MM221_RS17930 (WP_255235602.1, 296 aa)
  tRNA(Gly) + glycine + ATP = glycyl-tRNA(Gly) + AMP + diphosphate
- HisS, Histidyl-tRNA synthetase (COG0124; EC 6.1.1.21): MM221_RS11145 (WP_255238202.1, 430 aa), MM221_RS17320 (WP_255235488.1, 424 aa)
  tRNA(His) + L-histidine + ATP = L-histidyl-tRNA(His) + AMP + diphosphate + H(+)
- IleS, Isoleucyl-tRNA synthetase (COG0060; EC 6.1.1.5): MM221_RS00800 (WP_255236374.1, 919 aa), MM221_RS04140 (WP_255236979.1, 1023 aa)
  tRNA(Ile) + L-isoleucine + ATP = L-isoleucyl-tRNA(Ile) + AMP + diphosphate
- LeuS, Leucyl-tRNA synthetase (COG0495; EC 6.1.1.4): MM221_RS03545 (WP_255236872.1, 805 aa)
  tRNA(Leu) + L-leucine + ATP = L-leucyl-tRNA(Leu) + AMP + diphosphate
- LysU, Lysyl-tRNA synthetase (class II) (COG1190; EC 6.1.1.6): MM221_RS09315 (WP_255237890.1, 504 aa)
  tRNA(Lys) + L-lysine + ATP = L-lysyl-tRNA(Lys) + AMP + diphosphate
- MetG, Methionyl-tRNA synthetase (COG0143; EC 6.1.1.10): MM221_RS09095 (WP_255237850.1, 675 aa)
  tRNA(Met) + L-methionine + ATP = L-methionyl-tRNA(Met) + AMP + diphosphate
- PheS, Phenylalanyl-tRNA synthetase alpha subunit (COG0016; EC 6.1.1.20): MM221_RS02920 (WP_255236754.1, 344 aa)
  tRNA(Phe) + L-phenylalanine + ATP = L-phenylalanyl-tRNA(Phe) + AMP + diphosphate + H(+)
- PheT, Phenylalanyl-tRNA synthetase beta subunit (COG0072; EC 6.1.1.20): MM221_RS02915 (WP_255236753.1, 806 aa)
  tRNA(Phe) + L-phenylalanine + ATP = L-phenylalanyl-tRNA(Phe) + AMP + diphosphate + H(+)
- ProS, Prolyl-tRNA synthetase (COG0442; EC 6.1.1.15): MM221_RS00210 (WP_255236272.1, 565 aa)
  tRNA(Pro) + L-proline + ATP = L-prolyl-tRNA(Pro) + AMP + diphosphate
- SerS, Seryl-tRNA synthetase (COG0172; EC 6.1.1.11): MM221_RS08850 (WP_255237810.1, 425 aa)
  (1) tRNA(Ser) + L-serine + ATP = L-seryl-tRNA(Ser) + AMP + diphosphate + H(+). (2) tRNA(Sec) + L-serine + ATP = L-seryl-tRNA(Sec) + AMP + diphosphate + H(+)
- TrpS, Tryptophanyl-tRNA synthetase (COG0180; EC 6.1.1.2): MM221_RS01850 (WP_255236560.1, 326 aa)
  tRNA(Trp) + L-tryptophan + ATP = L-tryptophyl-tRNA(Trp) + AMP + diphosphate + H(+)
- TyrS, Tyrosyl-tRNA synthetase (COG0162; EC 6.1.1.1): MM221_RS03285 (WP_255236823.1, 423 aa)
  tRNA(Tyr) + L-tyrosine + ATP = L-tyrosyl-tRNA(Tyr) + AMP + diphosphate + H(+)
- ThrS, Threonyl-tRNA synthetase (COG0441; EC 6.1.1.3): MM221_RS02980 (WP_255236765.1, 650 aa)
  tRNA(Thr) + L-threonine + ATP = L-threonyl-tRNA(Thr) + AMP + diphosphate + H(+)
- ValS, Valyl-tRNA synthetase (COG0525; EC 6.1.1.9): MM221_RS02510 (WP_303660318.1, 881 aa)
  tRNA(Val) + L-valine + ATP = L-valyl-tRNA(Val) + AMP + diphosphate
Not found in this genome: GRS1 (COG0423), LysS (COG1384), SepRS (COG2024)

Pathway or system: Aminoacyl-tRNA synthetases.
